Organism: Utricularia gibba
Source: MapMan bin assignment (PLAZA 5.0)

Genes assigned to this bin (4):
unitig_27.g25278, unitig_62.g23915, unitig_748.g7802, unitig_748.g8253

MapMan bin: Cell wall organisation > hemicellulose > heteromannan > biosynthesis > mannan synthase activities > mannan synthase (CSLD)
Identifier: 21.2.3.1.1.2
Parent bin: Cell wall organisation > hemicellulose > heteromannan > biosynthesis > mannan synthase activities
